IMP biosynthesis via salvage pathway in Dorea formicigenerans

Class: Purine metabolism. Proteins placed by automatic annotation (unreviewed entries).

Sub-pathway: IMP from hypoxanthine
Step 1 of 1: hypoxanthine phosphoribosyltransferase (EC 2.4.2.8). Genes: hpt (DXB12_15805, A0A3E5ET53)
  GMP + diphosphate = guanine + 5-phospho-alpha-D-ribose 1-diphosphate [RHEA:25424]
  IMP + diphosphate = hypoxanthine + 5-phospho-alpha-D-ribose 1-diphosphate [RHEA:17973]
